Chromatin organisation > post-translational histone modification > histone deacetylation > HD1 histone deacetylase family > class-I histone deacetylase activities > HDA9-PWR deacetylation complex > deacetylase component HDA9
Quercus lobata, MapMan bin assignment (PLAZA 5.0)

Identifier: 12.3.2.1.1.1.1
Parent bin: Chromatin organisation > post-translational histone modification > histone deacetylation > HD1 histone deacetylase family > class-I histone deacetylase activities > HDA9-PWR deacetylation complex

Genes assigned to this bin (1):
- HDA9 (histone deacetylase 9)
